Pathway: Peptidoglycan biosynthesis - Planctopirus ephydatiae
KEGG pathway peh00550
Organism: Planctopirus ephydatiae (Prokaryotes > Bacteria > Planctomycetota > Planctopirus)
Genes are placed on KEGG's reference pathway by orthology. The organism may not use every step.
Class: Metabolism > Glycan biosynthesis and metabolism

Peptidoglycan is a macromolecule made of long aminosugar strands cross-linked by short peptides. It forms the cell wall in bacteria surrounding the cytoplasmic membrane. The glycan strands are typically comprised of repeating N-acetylglucosamine (GlcNAc) and N-acetylmuramic acid (MurNAc) disaccharides. Each MurNAc is linked to a peptide of three to five amino acid residues. Disaccharide subunits are first assembled on the cytoplasmic side of the bacterial membrane on a polyisoprenoid anchor (lipid I and II). Polymerization of disaccharide subunits by transglycosylases and cross-linking of glycan strands by transpeptidases occur on the other side of the membrane. Bacterial cell wall biosynthesis inhibitors form a major class of antibiotics.

[Reactions]
* UDP-N-acetyl-alpha-D-glucosamine => UDP-N-acetyl-3-(1-carboxyvinyl)-D-glucosamine. Phosphoenolpyruvate + UDP-N-acetyl-alpha-D-glucosamine <=> UDP-N-acetyl-3-(1-carboxyvinyl)-D-glucosamine + Orthophosphate (R00660, EC 2.5.1.7). Catalysed by UDP-N-acetylglucosamine 1-carboxyvinyltransferase: murA (Spb1_18560).
* UDP-N-acetyl-3-(1-carboxyvinyl)-D-glucosamine => UDP-N-acetylmuramate. UDP-N-acetylmuramate + NAD+ <=> UDP-N-acetyl-3-(1-carboxyvinyl)-D-glucosamine + NADH + H+ (R03191, EC 1.3.1.98). Catalysed by UDP-N-acetylmuramate dehydrogenase: murB (Spb1_07780).
* UDP-N-acetylmuramate => UDP-N-acetylmuramoyl-L-alanine. ATP + UDP-N-acetylmuramate + L-Alanine <=> ADP + Orthophosphate + UDP-N-acetylmuramoyl-L-alanine (R03193, EC 6.3.2.8). Catalysed by UDP-N-acetylmuramate--alanine ligase: murC (Spb1_07770).
* UDP-N-acetylmuramoyl-L-alanine => UDP-N-acetylmuramoyl-L-alanyl-D-glutamate. ATP + UDP-N-acetylmuramoyl-L-alanine + D-Glutamate <=> ADP + Orthophosphate + UDP-N-acetylmuramoyl-L-alanyl-D-glutamate (R02783, EC 6.3.2.9). Catalysed by UDP-N-acetylmuramoylalanine--D-glutamate ligase: murD (Spb1_23790).
* UDP-N-acetylmuramoyl-L-alanyl-gamma-D-glutamyl-L-lysine + D-Alanyl-D-alanine => UDPMurNAc(oyl-L-Ala-D-gamma-Glu-L-Lys-D-Ala-D-Ala). ATP + UDP-N-acetylmuramoyl-L-alanyl-gamma-D-glutamyl-L-lysine + D-Alanyl-D-alanine <=> ADP + Orthophosphate + UDPMurNAc(oyl-L-Ala-D-gamma-Glu-L-Lys-D-Ala-D-Ala) (R04573, EC 6.3.2.10). Catalysed by UDP-N-acetylmuramoyl-tripeptide--D-alanyl-D-alanine ligase: murF (Spb1_14640).
* UDPMurNAc(oyl-L-Ala-D-gamma-Glu-L-Lys-D-Ala-D-Ala) + di-trans,poly-cis-Undecaprenyl phosphate => MurAc(oyl-L-Ala-D-gamma-Glu-L-Lys-D-Ala-D-Ala)-diphospho-undecaprenol. UDPMurNAc(oyl-L-Ala-D-gamma-Glu-L-Lys-D-Ala-D-Ala) + di-trans,poly-cis-Undecaprenyl phosphate <=> UMP + MurAc(oyl-L-Ala-D-gamma-Glu-L-Lys-D-Ala-D-Ala)-diphospho-undecaprenol (R05629, EC 2.7.8.13). Catalysed by phospho-N-acetylmuramoyl-pentapeptide-transferase: mraY (Spb1_18270).
* MurAc(oyl-L-Ala-D-gamma-Glu-L-Lys-D-Ala-D-Ala)-diphospho-undecaprenol => Undecaprenyl-diphospho-N-acetylmuramoyl-(N-acetylglucosamine)-L-alanyl-gamma-D-glutamyl-L-lysyl-D-alanyl-D-alanine. MurAc(oyl-L-Ala-D-gamma-Glu-L-Lys-D-Ala-D-Ala)-diphospho-undecaprenol + UDP-N-acetyl-alpha-D-glucosamine <=> Undecaprenyl-diphospho-N-acetylmuramoyl-(N-acetylglucosamine)-L-alanyl-gamma-D-glutamyl-L-lysyl-D-alanyl-D-alanine + UDP (R05662, EC 2.4.1.227). Catalysed by UDP-N-acetylglucosamine--N-acetylmuramyl-(pentapeptide) pyrophosphoryl-undecaprenol N-acetylglucosamine transferase: murG (Spb1_09660).
* UDP-N-acetylmuramoyl-L-alanyl-D-glutamate => UDP-N-acetylmuramoyl-L-alanyl-gamma-D-glutamyl-meso-2,6-diaminopimelate. ATP + UDP-N-acetylmuramoyl-L-alanyl-D-glutamate + meso-2,6-Diaminoheptanedioate <=> ADP + Orthophosphate + UDP-N-acetylmuramoyl-L-alanyl-gamma-D-glutamyl-meso-2,6-diaminopimelate (R02788, EC 6.3.2.13). Catalysed by UDP-N-acetylmuramoyl-L-alanyl-D-glutamate--2,6-diaminopimelate ligase: murE (Spb1_14650).
* UDP-N-acetylmuramoyl-L-alanyl-gamma-D-glutamyl-meso-2,6-diaminopimelate + D-Alanyl-D-alanine => UDP-N-acetylmuramoyl-L-alanyl-D-glutamyl-6-carboxy-L-lysyl-D-alanyl-D-alanine. ATP + UDP-N-acetylmuramoyl-L-alanyl-gamma-D-glutamyl-meso-2,6-diaminopimelate + D-Alanyl-D-alanine <=> ADP + Orthophosphate + UDP-N-acetylmuramoyl-L-alanyl-D-glutamyl-6-carboxy-L-lysyl-D-alanyl-D-alanine (R04617, EC 6.3.2.10). Catalysed by UDP-N-acetylmuramoyl-tripeptide--D-alanyl-D-alanine ligase: murF.
* UDP-N-acetylmuramoyl-L-alanyl-D-glutamyl-6-carboxy-L-lysyl-D-alanyl-D-alanine + di-trans,poly-cis-Undecaprenyl phosphate => Undecaprenyl-diphospho-N-acetylmuramoyl-L-alanyl-D-glutamyl-meso-2,6-diaminopimeloyl-D-alanyl-D-alanine. UDP-N-acetylmuramoyl-L-alanyl-D-glutamyl-6-carboxy-L-lysyl-D-alanyl-D-alanine + di-trans,poly-cis-Undecaprenyl phosphate <=> UMP + Undecaprenyl-diphospho-N-acetylmuramoyl-L-alanyl-D-glutamyl-meso-2,6-diaminopimeloyl-D-alanyl-D-alanine (R05630, EC 2.7.8.13). Catalysed by phospho-N-acetylmuramoyl-pentapeptide-transferase: mraY.
* Undecaprenyl-diphospho-N-acetylmuramoyl-L-alanyl-D-glutamyl-meso-2,6-diaminopimeloyl-D-alanyl-D-alanine => Undecaprenyl-diphospho-N-acetylmuramoyl-(N-acetylglucosamine)-L-alanyl-D-glutamyl-meso-2,6-diaminopimeloyl-D-alanyl-D-alanine. Undecaprenyl-diphospho-N-acetylmuramoyl-L-alanyl-D-glutamyl-meso-2,6-diaminopimeloyl-D-alanyl-D-alanine + UDP-N-acetyl-alpha-D-glucosamine <=> Undecaprenyl-diphospho-N-acetylmuramoyl-(N-acetylglucosamine)-L-alanyl-D-glutamyl-meso-2,6-diaminopimeloyl-D-alanyl-D-alanine + UDP (R05032, EC 2.4.1.227). Catalysed by UDP-N-acetylglucosamine--N-acetylmuramyl-(pentapeptide) pyrophosphoryl-undecaprenol N-acetylglucosamine transferase: murG.
* UDP-N-acetyl-3-(1-carboxyvinyl)-D-glucosamine => UDP-N-acetylmuramate. UDP-N-acetylmuramate + NADP+ <=> UDP-N-acetyl-3-(1-carboxyvinyl)-D-glucosamine + NADPH + H+ (R03192, EC 1.3.1.98). Catalysed by UDP-N-acetylmuramate dehydrogenase: murB.
* D-Alanine <=> D-Alanyl-D-alanine. ATP + 2 D-Alanine <=> ADP + Orthophosphate + D-Alanyl-D-alanine (R01150, EC 6.3.2.4). Catalysed by D-alanine-D-alanine ligase: ddl (Spb1_07800).
* di-trans,poly-cis-Undecaprenol => di-trans,poly-cis-Undecaprenyl phosphate. ATP + di-trans,poly-cis-Undecaprenol <=> ADP + di-trans,poly-cis-Undecaprenyl phosphate (R05626, EC 2.7.1.66). Catalysed by undecaprenol kinase: dgkA (Spb1_36690).
* trans,trans-Farnesyl diphosphate => di-trans,poly-cis-Undecaprenyl diphosphate. trans,trans-Farnesyl diphosphate + 8 Isopentenyl diphosphate <=> di-trans,poly-cis-Undecaprenyl diphosphate + 8 Diphosphate (R06447, EC 2.5.1.31). Catalysed by undecaprenyl diphosphate synthase: Spb1_10230.
* di-trans,poly-cis-Undecaprenyl diphosphate => di-trans,poly-cis-Undecaprenyl phosphate. di-trans,poly-cis-Undecaprenyl diphosphate + H2O <=> di-trans,poly-cis-Undecaprenyl phosphate + Orthophosphate (R05627, EC 3.6.1.27). Catalysed by undecaprenyl-diphosphatase: uppP (Spb1_26680).

[Other genes on the map]
* ftsW (Spb1_18280): Peptidoglycan glycosyltransferase FtsW [K03588; EC 2.4.99.28]
* mrdB (Spb1_17920): Peptidoglycan glycosyltransferase MrdB [K05837; EC 2.4.99.28]
* pbp (Spb1_06150): Beta-lactam-inducible penicillin-binding protein [K05515; EC 3.4.16.4]
* ftsI (Spb1_26340): Peptidoglycan D,D-transpeptidase FtsI [K03587; EC 3.4.16.4]

[Compounds on the reference map, across all species]
UDP-N-acetyl-alpha-D-glucosamine; D-Alanine; trans,trans-Farnesyl diphosphate; UDP-N-acetylmuramoyl-L-alanyl-D-glutamate; D-Alanyl-D-alanine; UDP-N-acetylmuramate; UDP-N-acetylmuramoyl-L-alanine; di-trans,poly-cis-Undecaprenyl diphosphate; UDP-N-acetyl-3-(1-carboxyvinyl)-D-glucosamine; UDPMurNAc(oyl-L-Ala-D-gamma-Glu-L-Lys-D-Ala-D-Ala); MurAc(oyl-L-Ala-D-gamma-Glu-L-Lys-D-Ala-D-Ala)-diphospho-undecaprenol; UDP-N-acetylmuramoyl-L-alanyl-gamma-D-glutamyl-meso-2,6-diaminopimelate; UDP-N-acetylmuramoyl-L-alanyl-D-glutamyl-6-carboxy-L-lysyl-D-alanyl-D-alanine; UDP-N-acetylmuramoyl-L-alanyl-gamma-D-glutamyl-L-lysine; Undecaprenyl-diphospho-N-acetylmuramoyl-(N-acetylglucosamine)-L-alanyl-gamma-D-glutamyl-L-lysyl-D-alanyl-D-alanine; Undecaprenyl-diphospho-N-acetylmuramoyl-(N-acetylglucosamine)-L-alanyl-D-isoglutaminyl-L-lysyl-D-alanyl-D-alanine; Undecaprenyl-diphospho-N-acetylmuramoyl-(N-acetylglucosamine)-L-alanyl-D-isoglutaminyl-L-lysyl-(glycyl)5-D-alanyl-D-alanine; Crosslinked peptidoglycan; Undecaprenyl-diphospho-N-acetylmuramoyl-L-alanyl-D-glutamyl-meso-2,6-diaminopimeloyl-D-alanyl-D-alanine; Undecaprenyl-diphospho-N-acetylmuramoyl-(N-acetylglucosamine)-L-alanyl-D-glutamyl-meso-2,6-diaminopimeloyl-D-alanyl-D-alanine; Undecaprenyl-diphospho-N-acetylmuramoyl-(N-acetylglucosamine)-L-alanyl-D-isoglutaminyl-L-lysyl-(glycyl)-D-alanyl-D-alanine; Undecaprenyl-diphospho-N-acetylmuramoyl-(N-acetylglucosamine)-L-alanyl-D-isoglutaminyl-L-lysyl-(glycyl)3-D-alanyl-D-alanine; Undecaprenyl-diphospho-N-acetylmuramoyl-(N-acetylglucosamine)-L-alanyl-gamma-D-glutamyl-L-lysyl-(L-alanyl-L-alanyl)-D-alanyl-D-alanine; Undecaprenyl-diphospho-N-acetylmuramoyl-(N-acetylglucosamine)-L-alanyl-gamma-D-glutamyl-L-lysyl-(L-alanyl)-D-alanyl-D-alanine; di-trans,poly-cis-Undecaprenyl phosphate; di-trans,poly-cis-Undecaprenol; UDP-N-acetyl-alpha-D-muramoyl-L-alanyl-L-glutamate

[Related pathways]
* D-Amino acid metabolism; Amino sugar and nucleotide sugar metabolism; Terpenoid backbone biosynthesis
